L-phenylalanine degradation in Antrodiella citrinella

Class: Amino-acid degradation. Proteins placed by automatic annotation (unreviewed entries).

Other members. Genes: EUX98_g5961 (A0A4S4MR50), EUX98_g4756 (A0A4S4MVL7), EUX98_g3027 (A0A4V3XJ00)
